MapMan bin: Chromatin organisation > nucleosome remodeling > other chromatin remodeling activities > chromatin remodeling factor (CYP71)
Species: Zea mays
Database: MapMan bin assignment (MapMan store resource 537)
Identifier: 12.4.8.5
Parent bin: Chromatin organisation > nucleosome remodeling > other chromatin remodeling activities

Genes assigned to this bin (1):
- LOC100383118 (Putative peptidyl-prolyl cis-trans isomerase and WD40 repeat domain family protein)
